Quorum sensing - Staphylococcus pasteuri
KEGG pathway spas02024
Organism: Staphylococcus pasteuri (Prokaryotes > Bacteria > Bacilli > Staphylococcus)
Projected from a reference pathway through KEGG orthologs, so not all of it need apply to this organism.
Class: Cellular Processes > Cellular community - prokaryotes

Quorum sensing (QS) is a regulatory system that allows bacteria to share information about cell density and adjust gene expression accordingly. All QS bacteria produce and release chemical signal molecules called autoinducers (AIs) that increase in concentration as a function of cell density. The most commonly studied AIs belong to one of the following three categories: acylated homoserine lactones, also referred to as AI-1, used by Gram-negative bacteria; peptide signals, used by Gram-positive bacteria; and AI-2, used by both Gram-negative and Gram-positive bacteria. QS can be divided into at least 4 steps: production of AIs by the bacterial cell; release of AIs, either actively or passively, into the surrounding environment; recognition of AIs by specific receptors; and leading to changes in gene regulation once they exceed a threshold concentration. The processes controlled by QS include virulence, competence, conjugation, antibiotic production, motility, sporulation, and biofilm formation.

[Interactions and regulation (reference wiring, genes placed by orthology)]
  STP1_0480 [agrD] is linked to STP1_0481 [agrC] via AIP-1/AIP-2/AIP-3.
  STP1_0481 [agrC] activates STP1_0482 [agrA] by phosphorylation.
  STP1_0482 [agrA] induces expression of STP1_0482 [agrA], STP1_0481 [agrC], STP1_0480 [agrD], STP1_0479 [agrB] and STP1_2203 [psmB]/STP1_2204 [psmB]/STP1_2205 [psmB].
  luxS is linked to R-THMF (relation type not given).
  STP1_0479 [agrB] is linked to STP1_0481 [agrC] via GBAP.
  STP1_0482 [agrA] induces expression of STP1_1178 [sspA]/STP1_1520 [sspA].

[Genes]
  luxS (STP1_0568): S-ribosylhomocysteinase LuxS [K07173; EC 4.4.1.21]
  STP1_2335: RNA chaperone Hfq [K03666]
  STP1_2397: anthranilate synthase component I [K01657; EC 4.1.3.27]
  STP1_2398: anthranilate synthase component II [K01658; EC 4.1.3.27]
  STP1_1768: beta-lactamase domain-containing protein [K13075; EC 3.1.1.81]
  STP1_1900: beta-lactamase domain-containing protein [K13075; EC 3.1.1.81]
  ribD (STP1_0332): riboflavin biosynthesis protein RibD [K11752; EC 3.5.4.26, 1.1.1.193]
  STP1_1705: hypothetical protein [K09936]
  STP1_0480: AgrD family protein [K07800]
  STP1_0479: accessory gene regulator protein B [K07813]
  STP1_0481: accessory gene regulator protein C [K07706; EC 2.7.13.3]
  STP1_0482: accessory gene regulator protein A [K07707]
  STP1_2203: hemolytic family protein [K20337]
  STP1_2204: hemolytic family protein [K20337]
  STP1_2205: hemolytic family protein [K20337]
  STP1_0326: MarR family transcriptional regulator [K20338]
  STP1_2065: ABC transporter, substrate-binding protein, family 5 [K15580]
  oppB (STP1_2061): oligopeptide transport system permease protein OppB [K15581]
  oppC (STP1_2062): oligopeptide transport system permease protein OppC [K15582]
  oppD (STP1_2063): oligopeptide transport ATP-binding protein OppD [K15583]
  oppF (STP1_2064): oligopeptide transport ATP-binding protein OppF [K10823]
  STP1_0906: ABC transporter, substrate-binding protein, family 5 [K02035]
  STP1_1261: ABC transporter, substrate-binding protein, family 5 [K02035]
  STP1_1260: putative ABC transporter, permease protein [K02033]
  STP1_2411: ABC transporter, permease protein [K02033]
  STP1_1259: putative ABC transporter, permease protein [K02034]
  STP1_2410: ABC transporter, permease protein [K02034]
  STP1_1258: putative ABC transporter, ATP-binding protein [K02031]
  STP1_2409: ABC transporter, ATP-binding protein [K02031]
  STP1_1257: putative ABC transporter, ATP-binding protein [K02032]
  STP1_2408: ABC transporter, ATP-binding protein [K02032]
  STP1_0685: tagatose 1,6-diphosphate aldolase [K01635; EC 4.1.2.40]
  STP1_0525: membrane protein insertase, YidC/Oxa1 family [K03217]
  STP1_0934: YidC/Oxa1 family membrane protein insertase [K03217]
  STP1_1287: YidC/Oxa1 domain-containing protein [K03217]
  STP1_1178: putative glutamyl endopeptidase [K01318; EC 3.4.21.19]
  STP1_1520: putative serine protease [K01318; EC 3.4.21.19]
  STP1_0207: putative export membrane protein SecDF [K12257]
  STP1_1617: preprotein translocase, SecE subunit [K03073]
  secG (STP1_1867): preprotein translocase subunit SecG [K03075]
  secY1 (STP1_0706): preprotein translocase subunit SecY [K03076]
  secY2 (STP1_1265): accessory Sec system translocase SecY [K03076]
  yajC (STP1_0208): preprotein translocase subunit YajC [K03210]
  secA2 (STP1_1269): accessory Sec system translocase SecA2 [K03070; EC 7.4.2.8]
  secA1 (STP1_1840): protein translocase subunit SecA [K03070; EC 7.4.2.8]
  ftsY (STP1_2266): signal recognition particle-docking protein FtsY [K03110]
  STP1_2268: putative signal recognition particle protein [K03106; EC 3.6.5.4]
  STP1_1540: putative biofilm-associated protein
